# Vitamin B6 metabolism - Bacterioplanoides sp. SCSIO 12839
KEGG pathway bacz00750
Organism: Bacterioplanoides sp. SCSIO 12839 (Prokaryotes > Bacteria > other Gammaproteobacteria > Bacterioplanoides)
Derived from the reference map by orthology, which does not show that the pathway is active here.
Only part of this genome's gene assignments is listed here.
Class: Metabolism > Metabolism of cofactors and vitamins

## Pyridoxal phosphate biosynthesis, erythrose-4P => pyridoxal-P (module M00124, complete in this genome)
Step 1: D-Erythrose 4-phosphate <=> 4-Phospho-D-erythronate. D-Erythrose 4-phosphate + NAD+ + H2O <=> 4-Phospho-D-erythronate + NADH + H+ (R01825, EC 1.2.1.72). Catalysed by D-erythrose 4-phosphate dehydrogenase: KFF03_13810.
Step 2: 4-Phospho-D-erythronate <=> 2-Oxo-3-hydroxy-4-phosphobutanoate. 4-Phospho-D-erythronate + NAD+ <=> 2-Oxo-3-hydroxy-4-phosphobutanoate + NADH + H+ (R04210, EC 1.1.1.290). Catalysed by erythronate-4-phosphate dehydrogenase: pdxB (KFF03_08790).
Step 3: 2-Oxo-3-hydroxy-4-phosphobutanoate <=> O-Phospho-4-hydroxy-L-threonine. O-Phospho-4-hydroxy-L-threonine + 2-Oxoglutarate <=> 2-Oxo-3-hydroxy-4-phosphobutanoate + L-Glutamate (R05085, EC 2.6.1.52). Catalysed by phosphoserine aminotransferase: serC (KFF03_06165).
Step 4: O-Phospho-4-hydroxy-L-threonine => 2-Amino-3-oxo-4-phosphonooxybutyrate. O-Phospho-4-hydroxy-L-threonine + NAD+ <=> 2-Amino-3-oxo-4-phosphonooxybutyrate + NADH + H+ (R05681, EC 1.1.1.262). Catalysed by 4-hydroxythreonine-4-phosphate dehydrogenase: pdxA (KFF03_04230).
Step 5: 2-Amino-3-oxo-4-phosphonooxybutyrate => 3-Amino-2-oxopropyl phosphate. 2-Amino-3-oxo-4-phosphonooxybutyrate <=> 3-Amino-2-oxopropyl phosphate + CO2 (R07406, EC 1.1.1.262). Catalysed by 4-hydroxythreonine-4-phosphate dehydrogenase: pdxA.
Step 6: 3-Amino-2-oxopropyl phosphate => Pyridoxine phosphate. 3-Amino-2-oxopropyl phosphate + 1-Deoxy-D-xylulose 5-phosphate <=> Pyridoxine phosphate + Orthophosphate + 2 H2O (R05838, EC 2.6.99.2). Catalysed by pyridoxine 5-phosphate synthase: pdxJ (KFF03_11685).
Step 7: Pyridoxine phosphate => Pyridoxal phosphate. Pyridoxine phosphate + Oxygen <=> Hydrogen peroxide + Pyridoxal phosphate (R00278, EC 1.4.3.5). Catalysed by pyridoxamine 5'-phosphate oxidase: pdxH (KFF03_06615).

## Further reactions
* O-Phospho-4-hydroxy-L-threonine => 4-Hydroxy-L-threonine. O-Phospho-4-hydroxy-L-threonine + H2O <=> 4-Hydroxy-L-threonine + Orthophosphate (R05086, EC 4.2.3.1). Catalysed by threonine synthase: KFF03_04965.
* Pyridoxine <=> Pyridoxal. Pyridoxine + Oxygen <=> Pyridoxal + Hydrogen peroxide (R01711, EC 1.4.3.5). Catalysed by pyridoxamine 5'-phosphate oxidase: pdxH.
* Pyridoxamine phosphate => Pyridoxal phosphate. Pyridoxamine phosphate + H2O + Oxygen <=> Pyridoxal phosphate + Ammonia + Hydrogen peroxide (R00277, EC 1.4.3.5). Catalysed by pyridoxamine 5'-phosphate oxidase: pdxH.
* Pyridoxamine <=> Pyridoxal. Pyridoxamine + H2O + Oxygen <=> Pyridoxal + Ammonia + Hydrogen peroxide (R01710, EC 1.4.3.5). Catalysed by pyridoxamine 5'-phosphate oxidase: pdxH.

## Modules complete in this genome
* Pyridoxal phosphate biosynthesis, erythrose-4P => pyridoxal-P (M00124)
